MapMan bin: Amino acid metabolism > biosynthesis > aspartate family
Species: Solanum lycopersicum
Database: MapMan bin assignment (PLAZA 5.0)
Identifier: 4.1.2
Parent bin: Amino acid metabolism > biosynthesis
Child terms with annotated genes: Amino acid metabolism > biosynthesis > aspartate family > asparagine (9); Amino acid metabolism > biosynthesis > aspartate family > aspartate-derived amino acids (47)

Amino acid metabolism > biosynthesis > aspartate family > asparagine (9):
AS1 LOC101259236 LOC101261903 LOC101245157 LOC101257877 LOC101055519 LOC101257275 Solyc06g069400.4 LOC101246455

Amino acid metabolism > biosynthesis > aspartate family > aspartate-derived amino acids (47):
LOC101265352, Solyc01g005250.4, Solyc09g082650.4, Solyc02g091970.4, CHRD, LOC101266369, LOC101261134, Solyc04g077240.4, LOC101252944, LOC101252192, LOC101246955, Solyc09g082640.1, LOC101257242, LOC101246533, ER69, LOC101265804, Solyc12g019300.2, Solyc04g008760.3, CGS, LOC101254039, LOC101263926, Solyc07g061940.4, LOC101247891, LOC101266846, LOC101254608,
LOC101251816, LOC101260521, LOC101264707, LOC101253875, LOC101244777, LOC101253321, LOC101249215, LOC101265082, LOC101250558, LOC101249769, CHRDi, LOC101255136, LOC101250617, LOC101256428, LOC101250089, LOC101258399, Solyc11g040390.2, LOC101261313, LOC101268696, LOC101258465, LOC101257584, Solyc09g065520.4
